Organism: Capsicum annuum
Source: MapMan bin assignment (PLAZA 5.0)

Molybdenum cofactor biosynthesis (9):
CAN.G1099.1, CAN.G129.48, CAN.G337.68, CAN.G943.42, CAN.G1385.4, CAN.G651.7, CAN.G1178.29, CAN.G65.208, CAN.G836.15

FMN/FAD biosynthesis (18):
CAN.G1807.2, CAN.G248.11, CAN.G248.14, CAN.G248.16, CAN.G248.33, CAN.G274.15, CAN.G3185.1, CAN.G424.10, CAN.G523.39, CAN.G566.44, CAN.G584.11, CAN.G607.11, CAN.G694.18, CAN.G774.32, CAN.G78.54, CAN.G820.10, CAN.G851.1, CAN.G939.7

Iron-sulfur cluster assembly machinery (43):
CAN.G689.10, CAN.G97.7, CAN.G874.29, CAN.G552.6, CAN.G1710.9, CAN.G798.52, CAN.G369.4, CAN.G630.82, CAN.G569.15, CAN.G911.27, CAN.G1305.27, CAN.G9.5, CAN.G504.42, CAN.G174.7, CAN.G272.3, CAN.G249.11, CAN.G640.15, CAN.G798.8, CAN.G1204.1, CAN.G1425.3, CAN.G625.5, CAN.G1061.4, CAN.G773.30, CAN.G222.157, CAN.G566.35,
CAN.G1281.1, CAN.G1379.35, CAN.G730.34, CAN.G871.5, CAN.G397.10, CAN.G126.48, CAN.G529.24, CAN.G71.20, CAN.G1143.14, CAN.G732.29, CAN.G504.45, CAN.G771.19, CAN.G845.35, CAN.G293.5, CAN.G1135.2, CAN.G479.31, CAN.G1481.5, CAN.G1465.10

Tetrapyrrol biosynthesis (33):
CAN.G1090.37, CAN.G1119.3, CAN.G1357.8, CAN.G1373.9, CAN.G1393.12, CAN.G148.11, CAN.G1487.1, CAN.G1640.6, CAN.G1645.8, CAN.G179.31, CAN.G1799.12, CAN.G2133.3, CAN.G352.10, CAN.G371.45, CAN.G371.47, CAN.G377.38, CAN.G379.23, CAN.G465.6, CAN.G504.56, CAN.G551.108, CAN.G551.91, CAN.G6.19, CAN.G619.6, CAN.G65.158, CAN.G723.29,
CAN.G756.44, CAN.G756.47, CAN.G756.51, CAN.G756.54, CAN.G790.23, CAN.G908.4, CAN.G941.28, CAN.G943.40

Chlorophyll (37):
CAN.G1040.4 CAN.G36.13 CAN.G1572.3 CAN.G231.16 CAN.G410.9 CAN.G11.7 CAN.G297.11 CAN.G676.69 CAN.G297.12 CAN.G1216.15 CAN.G702.36 CAN.G869.16 CAN.G283.14 CAN.G843.14 CAN.G410.35 CAN.G248.37 CAN.G693.4 CAN.G399.4 CAN.G771.6 CAN.G168.8 CAN.G1110.49 CAN.G981.58 CAN.G837.25 CAN.G959.37 CAN.G982.7
CAN.G546.53 CAN.G1094.13 CAN.G708.4 CAN.G2.28 CAN.G46.19 CAN.G210.14 CAN.G1040.2 CAN.G676.47 CAN.G65.172 CAN.G231.15 CAN.G812.44 CAN.G556.8

Phylloquinone biosynthesis (9):
CAN.G1110.47, CAN.G263.2, CAN.G523.45, CAN.G1164.14, CAN.G375.48, CAN.G8.38, CAN.G628.39, CAN.G79.33, CAN.G289.48

Lipoic acid biosynthesis (4):
CAN.G996.12, CAN.G371.115, CAN.G1058.20, CAN.G1058.18

Thiamine pyrophosphate biosynthesis (9):
CAN.G305.17, CAN.G536.13, CAN.G94.6, CAN.G798.23, CAN.G337.94, CAN.G694.8, CAN.G780.2, CAN.G305.16, CAN.G339.23

S-adenosyl methionine (SAM) cycle (8):
CAN.G488.13 CAN.G1155.37 CAN.G1155.36 CAN.G484.85 CAN.G900.24 CAN.G767.14 CAN.G1374.18 CAN.G1565.25

A biosynthesis (16):
CAN.G111.48, CAN.G1273.33, CAN.G1305.26, CAN.G1645.15, CAN.G174.11, CAN.G255.6, CAN.G2875.1, CAN.G337.118, CAN.G434.2, CAN.G439.28, CAN.G439.29, CAN.G47.19, CAN.G53.14, CAN.G53.15, CAN.G617.2, CAN.G774.4

Tetrahydrofolate (26):
CAN.G309.84, CAN.G62.34, CAN.G162.33, CAN.G264.10, CAN.G1656.10, CAN.G78.30, CAN.G1237.17, CAN.G1058.11, CAN.G707.21, CAN.G375.30, CAN.G694.27, CAN.G945.9, CAN.G140.2, CAN.G874.15, CAN.G128.89, CAN.G1237.27, CAN.G1177.14, CAN.G505.16, CAN.G1058.48, CAN.G110.9, CAN.G904.33, CAN.G4.2, CAN.G999.9, CAN.G184.70, CAN.G394.13,
CAN.G589.10

Biotin biosynthesis (5):
CAN.G630.60, CAN.G65.188, CAN.G321.55, CAN.G330.6, CAN.G584.9

Pyridoxalphosphate biosynthesis (5):
CAN.G631.16, CAN.G1001.26, CAN.G625.83, CAN.G438.77, CAN.G394.132

Prenylquinone biosynthesis (16):
CAN.G1008.26, CAN.G1089.5, CAN.G1226.43, CAN.G1481.10, CAN.G1495.1, CAN.G179.27, CAN.G220.36, CAN.G317.11, CAN.G32.9, CAN.G375.68, CAN.G500.70, CAN.G605.5, CAN.G638.85, CAN.G707.11, CAN.G781.16, CAN.G992.24

NAD/NADP biosynthesis (18):
CAN.G126.48, CAN.G11.2, CAN.G1020.2, CAN.G504.89, CAN.G729.6, CAN.G655.2, CAN.G729.7, CAN.G821.1, CAN.G375.51, CAN.G1344.18, CAN.G531.6, CAN.G1334.2, CAN.G2.1, CAN.G567.61, CAN.G849.12, CAN.G370.47, CAN.G623.13, CAN.G1806.2

MapMan bin: Coenzyme metabolism
Identifier: 7
Child terms with annotated genes: Coenzyme metabolism > molybdenum cofactor biosynthesis (9); Coenzyme metabolism > FMN/FAD biosynthesis (18); Coenzyme metabolism > iron-sulfur cluster assembly machinery (43); Coenzyme metabolism > tetrapyrrol biosynthesis (33); Coenzyme metabolism > chlorophyll metabolism (37); Coenzyme metabolism > phylloquinone biosynthesis (9); Coenzyme metabolism > lipoic acid biosynthesis (4); Coenzyme metabolism > thiamine pyrophosphate biosynthesis (9); Coenzyme metabolism > S-adenosyl methionine (SAM) cycle (8); Coenzyme metabolism > coenzyme A biosynthesis (16); Coenzyme metabolism > tetrahydrofolate metabolism (26); Coenzyme metabolism > biotin biosynthesis (5); Coenzyme metabolism > pyridoxalphosphate biosynthesis (5); Coenzyme metabolism > prenylquinone biosynthesis (16); Coenzyme metabolism > NAD/NADP biosynthesis (18)
